Vesicle trafficking > post-Golgi trafficking > clathrin coated vesicle (CCV) machinery > CCV accessory factor activities > clathrin uncoating protein (AUL)
Panicum hallii, MapMan bin assignment (PLAZA 5.0)

Identifier: 22.3.1.8.4
Parent bin: Vesicle trafficking > post-Golgi trafficking > clathrin coated vesicle (CCV) machinery > CCV accessory factor activities

Genes assigned to this bin (6):
Pahal.3G167200, Pahal.3G455100, Pahal.5G233200, Pahal.5G353800, Pahal.8G252200, Pahal.9G566600
